One subsystem of EMBL GEMs Microcystis aeruginosa NIES 843, a genome-scale metabolic model of Microcystis aeruginosa NIES 843: 13 reactions and 5 genes.
The model file names no subsystems; reactions are grouped by the subsystem or pathway that their identifiers have in BiGG, VMH, KEGG or MetaCyc, so a group may be only a fragment of its pathway.

1. FASm220
   3 H+ + (S)-Methylmalonyl-CoA + 2 Nicotinamide adenine dinucleotide phosphate - reduced + Arachidic acid → CO2 + Coenzyme A + H2O + 2 Nicotinamide adenine dinucleotide phosphate + Methyl behenic acid  (cytosol)
   Genes: WP_012265833.1

2. FASm240
   3 H+ + (S)-Methylmalonyl-CoA + 2 Nicotinamide adenine dinucleotide phosphate - reduced + Methyl behenic acid → CO2 + Coenzyme A + H2O + 2 Nicotinamide adenine dinucleotide phosphate + Dimethyl lignoceric acid  (cytosol)
   Genes: WP_012265833.1

3. FASm260
   3 H+ + (S)-Methylmalonyl-CoA + 2 Nicotinamide adenine dinucleotide phosphate - reduced + Dimethyl lignoceric acid → CO2 + Coenzyme A + H2O + 2 Nicotinamide adenine dinucleotide phosphate + Tri-methyl hexacosanoate  (cytosol)
   Genes: WP_012265833.1

4. FASm280
   3 H+ + (S)-Methylmalonyl-CoA + 2 Nicotinamide adenine dinucleotide phosphate - reduced + Tri-methyl hexacosanoate → CO2 + Coenzyme A + H2O + 2 Nicotinamide adenine dinucleotide phosphate + Tetra-methyl octacosanoate  (cytosol)
   Genes: WP_012265833.1

5. PDIMAS
   2 H+ + 2 Tetra-methyl octacosanoate + Phthiocerol A → 2 H2O + Phthiocerol dimycocerosate A (Mtb)  (cytosol)
   Genes: WP_002797429.1

6. GGLUCT2
   5 L Glutamyl L alanine → L-Alanine + 5-Oxoproline  (cytosol)

7. ARACHTA
   Acyl carrier protein + Arachidyl coenzyme A ⇌ Coenzyme A + Eicosanoyl-ACP (n-C20:0)  (cytosol)

8. PREPTHS
   14 H+ + 2 Malonyl-CoA + 2 (S)-Methylmalonyl-CoA + 10 Nicotinamide adenine dinucleotide phosphate - reduced + Eicosanoyl-ACP (n-C20:0) → 2 CO2 + 4 Coenzyme A + 5 H2O + 10 Nicotinamide adenine dinucleotide phosphate + Phthiocerol precursor bound ACP  (cytosol)
   Genes: WP_012265834.1 and WP_012266630.1 and WP_012266632.1

9. PREPHACPH
   H2O + Phthiocerol precursor bound ACP → Acyl carrier protein + H+ + Phthiocerol precursor  (cytosol)

10. PREPTTA
   Acyl carrier protein + Phthiocerol precursor bound coenzyme A ⇌ Coenzyme A + Phthiocerol precursor bound ACP  (cytosol)

11. FACOALPREPH
   ATP + Coenzyme A + Phthiocerol precursor → AMP + Diphosphate + Phthiocerol precursor bound coenzyme A  (cytosol)
   Genes: WP_002797429.1

12. PHTHDLS
   H+ + Phthiocerol precursor → CO2 + Phthiodolone  (cytosol)

13. PHTHS
   S-Adenosyl-L-methionine + Nicotinamide adenine dinucleotide phosphate - reduced + Phthiodolone → S-Adenosyl-L-homocysteine + Nicotinamide adenine dinucleotide phosphate + Phthiocerol A  (cytosol)

Subsystem: Membrane Metabolism